Toll-like receptor 5 (Toll-like receptor 4, Tlr4, UniProt Q9QX05)

Organism: Rattus norvegicus

Function
Cooperates with LY96 and CD14 to mediate the innate immune response to bacterial lipopolysaccharide (LPS). Acts via MYD88, TIRAP and TRAF6, leading to NF-kappa-B activation, cytokine secretion and the inflammatory response. Also involved in LPS-independent inflammatory responses triggered by free fatty acids, such as palmitate. In complex with TLR6, promotes sterile inflammation in monocytes/macrophages in response to oxidized low-density lipoprotein (oxLDL) or amyloid-beta 42. In this context, the initial signal is provided by oxLDL- or amyloid-beta 42-binding to CD36. This event induces the formation of a heterodimer of TLR4 and TLR6, which is rapidly internalized and triggers inflammatory response, leading to the NF-kappa-B-dependent production of CXCL1, CXCL2 and CCL9 cytokines, via MYD88 signaling pathway, and CCL5 cytokine, via TICAM1 signaling pathway, as well as IL1B secretion. Binds electronegative LDL (LDL(-)) and mediates the cytokine release induced by LDL(-) (By similarity).

Regulation
Flagellin activates (+) Toll-like receptor 5
Toll-like receptor 5 activates (+) MYD88,IRAK (myddosome)